Biotin metabolism in Sphingomonas hominis
Subsystem of 2741495.3 (emmamglass/ProbioticsAndWomensHealth), a genome-scale metabolic model of Sphingomonas hominis. It holds 6 reactions and 8 genes.
The model file names no subsystems; reactions are grouped by the subsystem or pathway that their identifiers have in BiGG, VMH, KEGG or MetaCyc, so a group may be only a fragment of its pathway.
The model names genes by KEGG entries, such as sgl:SG1466. These are probably homologs, not this organism's own genes.

1. 7,8-Diaminononanoate:carbon-dioxide cyclo-ligase, EC 6.3.3.3
   7-8-Diaminononanoate + ATP + CO2 → Dethiobiotin + ADP + Phosphate + 3 H+  (cytosol)
   Genes: sgl:SG1466

2. S-Adenosyl-L-Methionine:Malonyl-Coa O-Methyltransferase, EC 2.1.1.197
   S-Adenosyl-L-methionine + Malonyl-CoA ⇌ Malonyl-CoA methyl ester + S-Adenosyl-homocysteine  (cytosol)
   Genes: pdis:D8B20_05560 or tni:TVNIR_0192 or hvn:EI420_02895

3. Biotin:CoA ligase (AMP-forming), EC 6.2.1.11, 6.3.4.10, 6.3.4.11
   BIOT + ATP → Biotinyl-5-AMP + PPi  (cytosol)
   Genes: thi:THI_0754 or skr:BRX40_11345

4. Biotinyl-5'-AMP:apo-[carboxylase] ligase (AMP-forming), EC 6.3.4.10, 6.3.4.11, 6.3.4.15
   Apo-[carboxylase] + Biotinyl-5-AMP ⇌ Holo-[carboxylase] + AMP + 2 H+  (cytosol)
   Genes: thi:THI_0754 or skr:BRX40_11345

5. 6-Carboxyhexanoyl-Coa:L-Alanine C-Carboxyhexanoyltransferase (Decarboxylating), EC 2.3.1.47
   Pimeloyl-CoA + L-Alanine + H+ ⇌ 8-Amino-7-oxononanoate + CoA + CO2  (cytosol)
   Genes: stax:MC45_07605

6. Pimelyl-[Acyl-Carrier Protein] Methyl Ester Hydrolase, EC 3.1.1.85
   O-[S-(6-methoxycarbonylhexanoyl)pantetheine-4'-phosphoryl]-L-serine(1-) residue + H2O ⇌ 7-Hydroxy-7-oxoheptanoyl-[acyl-carrier protein] + Methanol  (cytosol)
   Genes: gme:Gmet_0843